Propanoate degradation in Saccharothrix variisporea

Class: Organic acid metabolism. Proteins placed by automatic annotation (unreviewed entries).

Member: aconitate hydratase (EC 4.2.1.3). Genes: DFJ66_1567 (A0A495X5K5)
  citrate = D-threo-isocitrate [RHEA:10336]
Member: 3-isopropylmalate dehydratase (EC 4.2.1.33). Genes: leuC (DFJ66_6247, A0A495XEN2)
  (2R,3S)-3-isopropylmalate = (2S)-2-isopropylmalate [RHEA:32287]
